Organism: Zostera marina
Source: MapMan bin assignment (PLAZA 5.0)

Genes assigned to this bin (1):
- Zosma05g04120

MapMan bin: Photosynthesis > photophosphorylation > photosystem I > PS-I complex > component PsaH
Identifier: 1.1.4.2.8
Parent bin: Photosynthesis > photophosphorylation > photosystem I > PS-I complex
